L-cysteine biosynthesis in Nocardiopsis metallicus

Class: Amino-acid biosynthesis. Proteins placed by automatic annotation (unreviewed entries).

Sub-pathway: L-cysteine from L-homocysteine and L-serine
Step 1 of 2: cystathionine beta-synthase (EC 4.2.1.22). Genes: HNR07_006302 (A0A840WT80)
  L-homocysteine + L-serine = L,L-cystathionine + H2O [RHEA:10112]
